A/V-type ATP synthase in Anaeromicropila herbilytica TB5

Genome GCF_016591975.1 (Clostridia); 7 of 8 orthologous groups present.

- NtpA, Archaeal/vacuolar-type H+-ATPase catalytic subunit A/Vma1 (COG1155; EC 7.1.2.2): bsdtb5_RS21630 (WP_271713998.1, 588 aa)
- NtpB, Archaeal/vacuolar-type H+-ATPase subunit B/Vma2 (COG1156; EC 7.1.2.2): bsdtb5_RS21635 (WP_271713999.1, 468 aa)
- NtpI, Archaeal/vacuolar-type H+-ATPase subunit I/STV1 (COG1269; EC 7.1.2.2): bsdtb5_RS21610 (WP_271713994.1, 634 aa)
- NtpE, Archaeal/vacuolar-type H+-ATPase subunit E/Vma4 (COG1390; EC 7.1.2.2): bsdtb5_RS21625 (WP_271713997.1, 188 aa)
- NtpD, Archaeal/vacuolar-type H+-ATPase subunit D/Vma8 (COG1394; EC 7.1.2.2): bsdtb5_RS21640 (WP_271714000.1, 207 aa)
- NtpF, Archaeal/vacuolar-type H+-ATPase subunit F/Vma7 (COG1436; EC 7.1.2.2): bsdtb5_RS21620 (WP_271713996.1, 102 aa)
- NtpC, Archaeal/vacuolar-type H+-ATPase subunit C/Vma6 (COG1527; EC 7.1.2.2): bsdtb5_RS21605 (WP_271713993.1, 344 aa)
Not found in this genome: NtpH (COG2811)
